Organism: Citrus sinensis. Proteins placed by automatic annotation (unreviewed entries).

Other members. Genes: CISIN_1g014581mg (A0A067DY11)

Pathway: beta-alanine biosynthesis (amino-acid biosynthesis) in Citrus sinensis.
